Peptidoglycan recycling in Kribbella steppae

Class: Cell wall biogenesis. Proteins placed by automatic annotation (unreviewed entries).

Member: anhydro-N-acetylmuramic acid kinase (EC 2.7.1.170). Genes: anmK (EV652_12627, A0A4R2GTH5)
  1,6-anhydro-N-acetyl-beta-muramate + ATP + H2O = N-acetyl-D-muramate 6-phosphate + ADP + H(+) [RHEA:24952]
